One subsystem of ecModel_batch_curated (Yeast-Species-GEMs, ec_Tetrapisispora_blattae_GEM), a genome-scale metabolic model of Henningerozyma blattae: 36 reactions and 23 genes.

reaction | equation | compartment | EC | gene rule | PMID
5'-nucleotidase (CMP) | CMP + H2O => cytidine + phosphate | cytoplasm | 3.1.3.- | I2H9D8_TETBL or I2H402_TETBL | -
5'-nucleotidase (UMP) | H2O + UMP => phosphate + uridine | cytoplasm | 3.1.3.- | I2H9D8_TETBL or I2H402_TETBL | -
uridine hydrolase | H2O + uridine => D-ribose + uracil | cytoplasm | 3.2.2.3 | I2H2T7_TETBL | -
NAD diphosphatase | H2O + NAD => AMP + 2 H+ + NMN | peroxisome | 3.6.1.22 | I2GZ12_TETBL | -
NAD kinase | ATP + NAD => ADP + H+ + NADP(+) | cytoplasm | 2.7.1.23, 2.7.1.86 | I2GY55_TETBL or I2H3D3_TETBL | -
succinate-semialdehyde dehydrogenase (NADP) (No1) | H2O + NADP(+) + succinic semialdehyde + 1.5783e-06 prot_I2H5F0 => 2 H+ + NADPH + succinate | cytoplasm | - | I2H5F0_TETBL | -
NAD kinase | ATP + NAD => ADP + H+ + NADP(+) | mitochondrion | 2.7.1.23, 2.7.1.86 | I2GY55_TETBL or I2H3D3_TETBL or I2GYZ8_TETBL | -
NADH kinase | ATP + NADH => ADP + H+ + NADPH | cytoplasm | 2.7.1.23, 2.7.1.86 | I2GY55_TETBL or I2H3D3_TETBL | -
NADH kinase mitochondrial | ATP + NADH => ADP + H+ + NADPH | mitochondrion | 2.7.1.23, 2.7.1.86 | I2GY55_TETBL or I2H3D3_TETBL or I2GYZ8_TETBL | -
ribosylnicotinamide kinase | ATP + nicotinamide ribose => ADP + H+ + NMN | cytoplasm | 2.7.1.173, 2.7.1.22 | I2H2E7_TETBL | -
nicotinamide-nucleotide adenylyltransferase (arm) | ATP + H+ + NMN => pmet_r_0783 | cytoplasm | - | I2GWN7_TETBL or I2H482_TETBL | -
nicotinamide-nucleotide adenylyltransferase (No1) | pmet_r_0783 + 5.1536e-06 prot_I2GWN7 => diphosphate + NAD | cytoplasm | - | I2GWN7_TETBL | -
nicotinamide-nucleotide adenylyltransferase (No2) | pmet_r_0783 + 5.1536e-06 prot_I2H482 => diphosphate + NAD | cytoplasm | - | I2H482_TETBL | -
5'-nucleotidase (IMP) (No1) | H2O + IMP + 3.3347e-07 prot_I2H2T2 => inosine + phosphate | cytoplasm | - | I2H2T2_TETBL | -
inosine phosphorylase (No1) | inosine + phosphate + 2.3343e-06 prot_I2H5X6 => alpha-D-ribose 1-phosphate(2-) + hypoxanthine | cytoplasm | - | I2H5X6_TETBL | -
guanosine phosphorylase (reversible) (No1) | alpha-D-ribose 1-phosphate(2-) + guanine + 1.7581e-06 prot_I2H5X6 => guanosine + phosphate | cytoplasm | - | I2H5X6_TETBL | -
guanosine phosphorylase (No1) | guanosine + phosphate + 4.7081e-06 prot_I2H5X6 => alpha-D-ribose 1-phosphate(2-) + guanine | cytoplasm | - | I2H5X6_TETBL | -
inosine phosphorylase (reversible) (No1) | alpha-D-ribose 1-phosphate(2-) + hypoxanthine + 2.1872e-06 prot_I2H5X6 => inosine + phosphate | cytoplasm | - | I2H5X6_TETBL | -
NAD nucleosidase nuclear (arm) | H2O + NAD => pmet_r_0767 | nucleus | - | I2H9M4_TETBL or I2H8A0_TETBL or I2H4T7_TETBL or I2H7A1_TETBL or I2H319_TETBL or I2H5I4_TETBL | -
NAD nucleosidase nuclear (No1) | pmet_r_0767 [nucleus] + 2.0129e-05 prot_I2H9M4 [cytoplasm] => ADP-ribose [nucleus] + H+ [nucleus] + nicotinamide [nucleus] | several | - | I2H9M4_TETBL | -
NAD nucleosidase nuclear (No2) | pmet_r_0767 [nucleus] + 2.0129e-05 prot_I2H8A0 [cytoplasm] => ADP-ribose [nucleus] + H+ [nucleus] + nicotinamide [nucleus] | several | - | I2H8A0_TETBL | -
NAD nucleosidase nuclear (No3) | pmet_r_0767 [nucleus] + 2.0129e-05 prot_I2H4T7 [cytoplasm] => ADP-ribose [nucleus] + H+ [nucleus] + nicotinamide [nucleus] | several | - | I2H4T7_TETBL | -
NAD nucleosidase nuclear (No4) | pmet_r_0767 [nucleus] + 2.0129e-05 prot_I2H7A1 [cytoplasm] => ADP-ribose [nucleus] + H+ [nucleus] + nicotinamide [nucleus] | several | - | I2H7A1_TETBL | -
NAD nucleosidase nuclear (No5) | pmet_r_0767 [nucleus] + 2.0129e-05 prot_I2H319 [cytoplasm] => ADP-ribose [nucleus] + H+ [nucleus] + nicotinamide [nucleus] | several | - | I2H319_TETBL | -
NAD nucleosidase nuclear (No6) | pmet_r_0767 [nucleus] + 2.0129e-05 prot_I2H5I4 [cytoplasm] => ADP-ribose [nucleus] + H+ [nucleus] + nicotinamide [nucleus] | several | - | I2H5I4_TETBL | -
NAPRtase (No1) | H+ [mitochondrion] + nicotinate [mitochondrion] + PRPP [mitochondrion] + 0.0011111 prot_I2GYP9 [cytoplasm] => diphosphate [mitochondrion] + nicotinic acid D-ribonucleotide [mitochondrion] | several | - | I2GYP9_TETBL | -
nicotinamide-nucleotide adenylyltransferase (No1) | ATP [nucleus] + H+ [nucleus] + NMN [nucleus] + 5.1536e-06 prot_I2H482 [cytoplasm] => diphosphate [nucleus] + NAD [nucleus] | several | - | I2H482_TETBL | -
purine-nucleoside phosphorylase (No1) | nicotinamide ribose + phosphate + 4.9603e-06 prot_I2H207 + 4.9603e-06 prot_I2H2T7 + 4.9603e-06 prot_I2H5X6 => alpha-D-ribose 1-phosphate(2-) + H+ + nicotinamide | cytoplasm | - | I2H2T7_TETBL and I2H207_TETBL and I2H5X6_TETBL | -
nicotinamidase | H2O + nicotinamide => ammonium + nicotinate | cytoplasm | 3.5.1.19 | I2H1H5_TETBL | -
NAPRtase (No1) | H+ + nicotinate + PRPP + 0.0011111 prot_I2GYP9 => diphosphate + nicotinic acid D-ribonucleotide | cytoplasm | - | I2GYP9_TETBL | -
nicotinate-nucleotide adenylyltransferase (No1) | ATP + H+ + nicotinic acid D-ribonucleotide + 5.1536e-06 prot_I2H482 => deamido-NAD(+) + diphosphate | cytoplasm | - | I2H482_TETBL | -
NAD synthase | ATP + deamido-NAD(+) + H2O + L-glutamine => AMP + diphosphate + H+ + L-glutamate + NAD | cytoplasm | 6.3.5.1 | I2H7Y0_TETBL | -
NAD synthase | ATP + deamido-NAD(+) + H2O + L-glutamine => AMP + diphosphate + H+ + L-glutamate + NAD | nucleus | 6.3.5.1 | I2H7Y0_TETBL | -
NAD synthase (reversible) | AMP + diphosphate + H+ + L-glutamate + NAD => ATP + deamido-NAD(+) + H2O + L-glutamine | nucleus | 6.3.5.1 | I2H7Y0_TETBL | -
guanosine phosphorylase (No1) | guanosine [mitochondrion] + phosphate [mitochondrion] + 4.7081e-06 prot_I2H5X6 [cytoplasm] => alpha-D-ribose 1-phosphate(2-) [mitochondrion] + guanine [mitochondrion] | several | - | I2H5X6_TETBL | -
guanosine phosphorylase (reversible) (No1) | alpha-D-ribose 1-phosphate(2-) [mitochondrion] + guanine [mitochondrion] + 1.7581e-06 prot_I2H5X6 [cytoplasm] => guanosine [mitochondrion] + phosphate [mitochondrion] | several | - | I2H5X6_TETBL | -

Subsystem: Nicotinate and nicotinamide metabolism